MapMan bin: RNA processing > RNA surveillance > exosome complex > EXO9 core complex > component MTR3/RRP41L
Species: Aegilops tauschii
Database: MapMan bin assignment (PLAZA 5.0)
Identifier: 16.4.1.1.9
Parent bin: RNA processing > RNA surveillance > exosome complex > EXO9 core complex

Genes assigned to this bin (1):
- AET2Gv20323400
